Malonyl-CoA biosynthesis in Helicobacter aurati

Class: Lipid metabolism. Proteins placed by automatic annotation (unreviewed entries).

Sub-pathway: malonyl-CoA from acetyl-CoA
Step 1 of 1: biotin carboxylase (EC 6.3.4.14). Genes: CQA66_03970 (A0A3D8J6K9)
  N(6)-biotinyl-L-lysyl-[protein] + hydrogencarbonate + ATP = N(6)-carboxybiotinyl-L-lysyl-[protein] + ADP + phosphate + H(+) [RHEA:13501]
Step 1 of 1: acetyl-CoA carboxytransferase (EC 2.1.3.15). Genes: accA (CQA66_03275, A0A3D8J5Z7), accD (CQA66_01115, A0A3D8J8I4)
  N(6)-carboxybiotinyl-L-lysyl-[protein] + acetyl-CoA = N(6)-biotinyl-L-lysyl-[protein] + malonyl-CoA [RHEA:54728]
